D-ribose degradation in Salipiger abyssi

Class: Carbohydrate metabolism. Proteins placed by automatic annotation (unreviewed entries).

Sub-pathway: D-ribose 5-phosphate from beta-D-ribopyranose
Step 2 of 2: ribokinase (EC 2.7.1.15). Genes: rbsK (Ga0080574_TMP2280, A0A1P8UT75)
  D-ribose + ATP = D-ribose 5-phosphate + ADP + H(+) [RHEA:13697]
